Biotin metabolism - Campylobacter gracilis
KEGG pathway cgra00780
Organism: Campylobacter gracilis (Prokaryotes > Bacteria > Campylobacterota > Campylobacter)
Genes are placed on KEGG's reference pathway by orthology. The organism may not use every step.
Class: Metabolism > Metabolism of cofactors and vitamins

[Pimeloyl-ACP biosynthesis, BioC-BioH pathway, malonyl-ACP => pimeloyl-ACP (module M00572, partly present)]
1. Malonyl-[acyl-carrier protein] => Malonyl-[acp] methyl ester. Reaction R09543. No gene is listed for this step.
2. Malonyl-[acp] methyl ester => 3-Ketoglutaryl-[acp] methyl ester. Malonyl-[acp] methyl ester + Malonyl-[acyl-carrier protein] <=> 3-Ketoglutaryl-[acp] methyl ester + CO2 + Acyl-carrier protein (R10115, EC 2.3.1.179). Catalysed by 3-oxoacyl-[acyl-carrier-protein] synthase II: fabF (CGRAC_1534).
3. 3-Ketoglutaryl-[acp] methyl ester => 3-Hydroxyglutaryl-[acp] methyl ester. 3-Ketoglutaryl-[acp] methyl ester + NADPH + H+ <=> 3-Hydroxyglutaryl-[acp] methyl ester + NADP+ (R10116, EC 1.1.1.100). Catalysed by 3-oxoacyl-[acyl-carrier protein] reductase: fabG (CGRAC_1536).
4. 3-Hydroxyglutaryl-[acp] methyl ester => Enoylglutaryl-[acp] methyl ester. 3-Hydroxyglutaryl-[acp] methyl ester <=> Enoylglutaryl-[acp] methyl ester + H2O (R10117, EC 4.2.1.59). Catalysed by 3-hydroxyacyl-[acyl-carrier-protein] dehydratase: fabZ (CGRAC_0284).
5. Enoylglutaryl-[acp] methyl ester => Glutaryl-[acp] methyl ester. Enoylglutaryl-[acp] methyl ester + NADPH + H+ <=> Glutaryl-[acp] methyl ester + NADP+ (R10118, EC 1.3.1.10). Catalysed by enoyl-[acyl-carrier protein] reductase I: fabI (CGRAC_1502).
6. Glutaryl-[acp] methyl ester => 3-Ketopimeloyl-[acp] methyl ester. Glutaryl-[acp] methyl ester + Malonyl-[acyl-carrier protein] <=> 3-Ketopimeloyl-[acp] methyl ester + CO2 + Acyl-carrier protein (R10119, EC 2.3.1.179). Catalysed by 3-oxoacyl-[acyl-carrier-protein] synthase II: fabF.
7. 3-Ketopimeloyl-[acp] methyl ester => 3-Hydroxypimeloyl-[acp] methyl ester. 3-Ketopimeloyl-[acp] methyl ester + NADPH + H+ <=> 3-Hydroxypimeloyl-[acp] methyl ester + NADP+ (R10120, EC 1.1.1.100). Catalysed by 3-oxoacyl-[acyl-carrier protein] reductase: fabG.
8. 3-Hydroxypimeloyl-[acp] methyl ester => Enoylpimeloyl-[acp] methyl ester. 3-Hydroxypimeloyl-[acp] methyl ester <=> Enoylpimeloyl-[acp] methyl ester + H2O (R10121, EC 4.2.1.59). Catalysed by 3-hydroxyacyl-[acyl-carrier-protein] dehydratase: fabZ.
9. Enoylpimeloyl-[acp] methyl ester => Pimeloyl-[acyl-carrier protein] methyl ester. Enoylpimeloyl-[acp] methyl ester + NADPH + H+ <=> Pimeloyl-[acyl-carrier protein] methyl ester + NADP+ (R10122, EC 1.3.1.10). Catalysed by enoyl-[acyl-carrier protein] reductase I: fabI.
10. Pimeloyl-[acyl-carrier protein] methyl ester => Pimeloyl-[acyl-carrier protein]. Reaction R09725. No gene is listed for this step.

[Further reactions]
* Dethiobiotin => Biotin. Dethiobiotin + Sulfur donor + 2 S-Adenosyl-L-methionine + 2 e- + 2 H+ <=> Biotin + 2 L-Methionine + 2 5'-Deoxyadenosine (R01078, EC 2.8.1.6). Catalysed by biotin synthase: bioB (CGRAC_0827).
* Biotin => Biotinyl-5'-AMP. ATP + Biotin <=> Diphosphate + Biotinyl-5'-AMP (R01074, EC 6.3.4.15). Catalysed by BirA family transcriptional regulator, biotin operon repressor / biotin---[acetyl-CoA-carboxylase] ligase: birA (CGRAC_0376).
* Biotinyl-5'-AMP => Holo-[carboxylase]. Biotinyl-5'-AMP + Apo-[carboxylase] <=> AMP + Holo-[carboxylase] (R05145, EC 6.3.4.15). Catalysed by BirA family transcriptional regulator, biotin operon repressor / biotin---[acetyl-CoA-carboxylase] ligase: birA.
